Organism: Cucumis sativus
Source: PlantRegMap
Method: promoter scan with the factor's binding motif, no further support

Genes with the motif in their promoter (971):
Cucsa.001290 Cucsa.001400 Cucsa.005260 Cucsa.007850 Cucsa.009240 Cucsa.010740 Cucsa.011390 Cucsa.011400 Cucsa.012680 Cucsa.012740 Cucsa.012980 Cucsa.013000 Cucsa.013930 Cucsa.016390 Cucsa.016460 Cucsa.016500 Cucsa.016780 Cucsa.017330 Cucsa.017750 Cucsa.017790 Cucsa.017950 Cucsa.018040 Cucsa.018360 Cucsa.019600 Cucsa.020790
Cucsa.021000 Cucsa.023240 Cucsa.024010 Cucsa.025330 Cucsa.026550 Cucsa.027480 Cucsa.027490 Cucsa.027680 Cucsa.029910 Cucsa.029920 Cucsa.031310 Cucsa.031730 Cucsa.031940 Cucsa.032000 Cucsa.032310 Cucsa.032390 Cucsa.033700 Cucsa.033910 Cucsa.034500 Cucsa.035240 Cucsa.036090 Cucsa.036130 Cucsa.037120 Cucsa.037180 Cucsa.037600
Cucsa.038040 Cucsa.038540 Cucsa.040350 Cucsa.041280 Cucsa.041620 Cucsa.042240 Cucsa.042700 Cucsa.042760 Cucsa.043100 Cucsa.043300 Cucsa.043780 Cucsa.044080 Cucsa.044490 Cucsa.044510 Cucsa.044570 Cucsa.044580 Cucsa.044660 Cucsa.044840 Cucsa.044900 Cucsa.044980 Cucsa.045170 Cucsa.045740 Cucsa.045790 Cucsa.046040 Cucsa.046990
Cucsa.047130 Cucsa.047440 Cucsa.047530 Cucsa.047650 Cucsa.047870 Cucsa.048320 Cucsa.048530 Cucsa.048780 Cucsa.048850 Cucsa.049070 Cucsa.049870 Cucsa.050060 Cucsa.050070 Cucsa.051070 Cucsa.051080 Cucsa.051190 Cucsa.051680 Cucsa.052790 Cucsa.054270 Cucsa.055920 Cucsa.056060 Cucsa.056100 Cucsa.056780 Cucsa.057810 Cucsa.057850
Cucsa.058160 Cucsa.058510 Cucsa.058670 Cucsa.058680 Cucsa.058800 Cucsa.058950 Cucsa.059050 Cucsa.059060 Cucsa.060060 Cucsa.060090 Cucsa.060550 Cucsa.062020 Cucsa.062060 Cucsa.062930 Cucsa.063200 Cucsa.063640 Cucsa.063730 Cucsa.064420 Cucsa.065340 Cucsa.065540 Cucsa.065710 Cucsa.065880 Cucsa.066070 Cucsa.066270 Cucsa.066420
Cucsa.066640 Cucsa.069380 Cucsa.069410 Cucsa.072590 Cucsa.072600 Cucsa.072760 Cucsa.073010 Cucsa.073030 Cucsa.073160 Cucsa.074270 Cucsa.074600 Cucsa.074610 Cucsa.075430 Cucsa.075450 Cucsa.075840 Cucsa.075890 Cucsa.076120 Cucsa.076160 Cucsa.076540 Cucsa.077010 Cucsa.077500 Cucsa.077620 Cucsa.077910 Cucsa.077920 Cucsa.078110
Cucsa.078270 Cucsa.079160 Cucsa.079330 Cucsa.079390 Cucsa.079480 Cucsa.079680 Cucsa.081170 Cucsa.083140 Cucsa.083320 Cucsa.083840 Cucsa.084440 Cucsa.084530 Cucsa.084830 Cucsa.084950 Cucsa.085500 Cucsa.085720 Cucsa.085750 Cucsa.085830 Cucsa.085840 Cucsa.086350 Cucsa.087870 Cucsa.088070 Cucsa.088330 Cucsa.088950 Cucsa.089180
Cucsa.089450 Cucsa.089990 Cucsa.090000 Cucsa.090760 Cucsa.090960 Cucsa.090970 Cucsa.092180 Cucsa.092190 Cucsa.092210 Cucsa.093400 Cucsa.093760 Cucsa.093860 Cucsa.093910 Cucsa.094070 Cucsa.094080 Cucsa.094110 Cucsa.094860 Cucsa.094970 Cucsa.095170 Cucsa.095180 Cucsa.095220 Cucsa.095470 Cucsa.095780 Cucsa.096010 Cucsa.096220
Cucsa.096240 Cucsa.096370 Cucsa.096390 Cucsa.096900 Cucsa.096910 Cucsa.097430 Cucsa.097440 Cucsa.097540 Cucsa.097880 Cucsa.098120 Cucsa.098330 Cucsa.098460 Cucsa.098490 Cucsa.098810 Cucsa.098880 Cucsa.099380 Cucsa.099600 Cucsa.099930 Cucsa.100160 Cucsa.100450 Cucsa.101080 Cucsa.101500 Cucsa.101510 Cucsa.101870 Cucsa.101990
Cucsa.102350 Cucsa.102400 Cucsa.102560 Cucsa.102870 Cucsa.102890 Cucsa.102900 Cucsa.103200 Cucsa.103350 Cucsa.103360 Cucsa.103460 Cucsa.103550 Cucsa.103610 Cucsa.103620 Cucsa.103930 Cucsa.104160 Cucsa.104220 Cucsa.104250 Cucsa.104340 Cucsa.104380 Cucsa.104420 Cucsa.104860 Cucsa.104900 Cucsa.104910 Cucsa.104940 Cucsa.104950
Cucsa.104960 Cucsa.104970 Cucsa.104990 Cucsa.105230 Cucsa.105370 Cucsa.105400 Cucsa.105960 Cucsa.106130 Cucsa.106380 Cucsa.106450 Cucsa.106630 Cucsa.106670 Cucsa.106910 Cucsa.108070 Cucsa.108150 Cucsa.108280 Cucsa.108300 Cucsa.109670 Cucsa.109950 Cucsa.109990 Cucsa.111110 Cucsa.111200 Cucsa.111440 Cucsa.111490 Cucsa.111730
Cucsa.111930 Cucsa.112320 Cucsa.112930 Cucsa.112960 Cucsa.113090 Cucsa.113110 Cucsa.113470 Cucsa.113670 Cucsa.114680 Cucsa.115560 Cucsa.115600 Cucsa.115640 Cucsa.116340 Cucsa.116430 Cucsa.116830 Cucsa.116840 Cucsa.116970 Cucsa.117230 Cucsa.117340 Cucsa.117350 Cucsa.117390 Cucsa.117790 Cucsa.117970 Cucsa.118310 Cucsa.118530
Cucsa.118900 Cucsa.118970 Cucsa.119170 Cucsa.119320 Cucsa.119500 Cucsa.119810 Cucsa.119990 Cucsa.120150 Cucsa.120180 Cucsa.121420 Cucsa.121580 Cucsa.122030 Cucsa.122050 Cucsa.122100 Cucsa.122110 Cucsa.122930 Cucsa.123060 Cucsa.123290 Cucsa.123330 Cucsa.123550 Cucsa.123680 Cucsa.124180 Cucsa.124730 Cucsa.124830 Cucsa.125300
Cucsa.125310 Cucsa.125330 Cucsa.125460 Cucsa.125530 Cucsa.126140 Cucsa.126300 Cucsa.126330 Cucsa.126790 Cucsa.126920 Cucsa.126970 Cucsa.127390 Cucsa.127400 Cucsa.127500 Cucsa.127560 Cucsa.127850 Cucsa.127980 Cucsa.128330 Cucsa.129570 Cucsa.129610 Cucsa.130460 Cucsa.130630 Cucsa.131900 Cucsa.131910 Cucsa.132310 Cucsa.132350
Cucsa.132390 Cucsa.132440 Cucsa.132730 Cucsa.132990 Cucsa.133090 Cucsa.134710 Cucsa.134860 Cucsa.135220 Cucsa.135360 Cucsa.135490 Cucsa.135800 Cucsa.135860 Cucsa.136020 Cucsa.136100 Cucsa.136180 Cucsa.136260 Cucsa.136270 Cucsa.136630 Cucsa.136780 Cucsa.138770 Cucsa.138890 Cucsa.139130 Cucsa.139250 Cucsa.139450 Cucsa.139490
Cucsa.140610 Cucsa.141650 Cucsa.142050 Cucsa.142180 Cucsa.142200 Cucsa.142500 Cucsa.142680 Cucsa.142970 Cucsa.143260 Cucsa.143360 Cucsa.143430 Cucsa.143770 Cucsa.143890 Cucsa.144130 Cucsa.144270 Cucsa.144310 Cucsa.146550 Cucsa.146960 Cucsa.147810 Cucsa.148030 Cucsa.148540 Cucsa.148630 Cucsa.149520 Cucsa.149820 Cucsa.150150
Cucsa.151410 Cucsa.151800 Cucsa.152720 Cucsa.152790 Cucsa.152900 Cucsa.153020 Cucsa.153040 Cucsa.153220 Cucsa.153450 Cucsa.154520 Cucsa.155940 Cucsa.157170 Cucsa.158000 Cucsa.158780 Cucsa.158790 Cucsa.160490 Cucsa.160600 Cucsa.160990 Cucsa.161180 Cucsa.161320 Cucsa.161470 Cucsa.161490 Cucsa.161520 Cucsa.161870 Cucsa.162530
Cucsa.162690 Cucsa.163000 Cucsa.163790 Cucsa.164270 Cucsa.165160 Cucsa.165190 Cucsa.165610 Cucsa.165620 Cucsa.166000 Cucsa.166010 Cucsa.166340 Cucsa.166950 Cucsa.167310 Cucsa.169610 Cucsa.170770 Cucsa.172090 Cucsa.172260 Cucsa.172360 Cucsa.174510 Cucsa.174610 Cucsa.174760 Cucsa.175260 Cucsa.175290 Cucsa.175430 Cucsa.175540
Cucsa.175690 Cucsa.175880 Cucsa.176140 Cucsa.176640 Cucsa.176780 Cucsa.176820 Cucsa.176970 Cucsa.179650 Cucsa.179820 Cucsa.180210 Cucsa.180530 Cucsa.182120 Cucsa.182640 Cucsa.184270 Cucsa.184360 Cucsa.184740 Cucsa.185210 Cucsa.185550 Cucsa.185690 Cucsa.187010 Cucsa.187440 Cucsa.187460 Cucsa.188130 Cucsa.191410 Cucsa.191610
Cucsa.191660 Cucsa.192310 Cucsa.192350 Cucsa.192370 Cucsa.192710 Cucsa.193080 Cucsa.193270 Cucsa.193420 Cucsa.193890 Cucsa.194220 Cucsa.194320 Cucsa.194390 Cucsa.195710 Cucsa.196290 Cucsa.196440 Cucsa.196540 Cucsa.196900 Cucsa.196950 Cucsa.197120 Cucsa.197320 Cucsa.197340 Cucsa.197390 Cucsa.197470 Cucsa.197560 Cucsa.197630
Cucsa.197650 Cucsa.197930 Cucsa.198100 Cucsa.198360 Cucsa.198530 Cucsa.198650 Cucsa.198760 Cucsa.200320 Cucsa.201480 Cucsa.202070 Cucsa.202510 Cucsa.204830 Cucsa.205120 Cucsa.205140 Cucsa.205320 Cucsa.205400 Cucsa.205500 Cucsa.205520 Cucsa.205590 Cucsa.205610 Cucsa.205620 Cucsa.205680 Cucsa.205710 Cucsa.207240 Cucsa.207400
Cucsa.208530 Cucsa.212260 Cucsa.212400 Cucsa.212470 Cucsa.212790 Cucsa.212940 Cucsa.213110 Cucsa.213290 Cucsa.213490 Cucsa.213550 Cucsa.213750 Cucsa.215290 Cucsa.217830 Cucsa.218060 Cucsa.218070 Cucsa.218540 Cucsa.219490 Cucsa.219730 Cucsa.219820 Cucsa.219880 Cucsa.220010 Cucsa.228100 Cucsa.228140 Cucsa.228150 Cucsa.232180
Cucsa.232220 Cucsa.232300 Cucsa.232420 Cucsa.232500 Cucsa.232580 Cucsa.232770 Cucsa.233360 Cucsa.234070 Cucsa.234300 Cucsa.235770 Cucsa.235820 Cucsa.235850 Cucsa.236420 Cucsa.236970 Cucsa.237650 Cucsa.237670 Cucsa.237980 Cucsa.237990 Cucsa.238100 Cucsa.238360 Cucsa.238460 Cucsa.239400 Cucsa.239870 Cucsa.239880 Cucsa.240500
Cucsa.240510 Cucsa.240880 Cucsa.240950 Cucsa.240980 Cucsa.241180 Cucsa.241220 Cucsa.241660 Cucsa.241880 Cucsa.241970 Cucsa.242560 Cucsa.242730 Cucsa.242820 Cucsa.244240 Cucsa.244290 Cucsa.244650 Cucsa.245770 Cucsa.246940 Cucsa.246950 Cucsa.246960 Cucsa.247040 Cucsa.248340 Cucsa.248350 Cucsa.248830 Cucsa.249070 Cucsa.249410
Cucsa.249900 Cucsa.249920 Cucsa.249950 Cucsa.250350 Cucsa.250600 Cucsa.250850 Cucsa.251040 Cucsa.251110 Cucsa.251160 Cucsa.251240 Cucsa.251340 Cucsa.252430 Cucsa.252640 Cucsa.252930 Cucsa.253280 Cucsa.253560 Cucsa.253630 Cucsa.253730 Cucsa.253960 Cucsa.254160 Cucsa.254190 Cucsa.254570 Cucsa.254760 Cucsa.254860 Cucsa.254960
Cucsa.255150 Cucsa.255550 Cucsa.255630 Cucsa.255940 Cucsa.256120 Cucsa.256180 Cucsa.256470 Cucsa.256530 Cucsa.256680 Cucsa.256860 Cucsa.256910 Cucsa.256960 Cucsa.256970 Cucsa.257000 Cucsa.257300 Cucsa.257590 Cucsa.257890 Cucsa.257920 Cucsa.258000 Cucsa.258090 Cucsa.258430 Cucsa.258540 Cucsa.258660 Cucsa.258720 Cucsa.258740
Cucsa.258900 Cucsa.258950 Cucsa.259540 Cucsa.260150 Cucsa.260980 Cucsa.261780 Cucsa.264770 Cucsa.264780 Cucsa.265810 Cucsa.266070 Cucsa.266110 Cucsa.268520 Cucsa.269430 Cucsa.271420 Cucsa.271640 Cucsa.271990 Cucsa.272020 Cucsa.272180 Cucsa.272190 Cucsa.273040 Cucsa.273890 Cucsa.274690 Cucsa.278980 Cucsa.279500 Cucsa.280220
Cucsa.280240 Cucsa.280450 Cucsa.280690 Cucsa.280800 Cucsa.281570 Cucsa.282020 Cucsa.282060 Cucsa.283130 Cucsa.283220 Cucsa.283490 Cucsa.283540 Cucsa.283710 Cucsa.284370 Cucsa.284480 Cucsa.284590 Cucsa.284610 Cucsa.284660 Cucsa.285020 Cucsa.285150 Cucsa.285160 Cucsa.285260 Cucsa.285300 Cucsa.285310 Cucsa.285320 Cucsa.285580
Cucsa.285590 Cucsa.285620 Cucsa.285750 Cucsa.285760 Cucsa.285830 Cucsa.286010 Cucsa.286120 Cucsa.286150 Cucsa.286340 Cucsa.286560 Cucsa.286750 Cucsa.288580 Cucsa.288860 Cucsa.288960 Cucsa.289080 Cucsa.289160 Cucsa.292550 Cucsa.292800 Cucsa.295070 Cucsa.296080 Cucsa.298490 Cucsa.298530 Cucsa.299510 Cucsa.299600 Cucsa.299620
Cucsa.299680 Cucsa.300100 Cucsa.300300 Cucsa.300560 Cucsa.301850 Cucsa.301930 Cucsa.302260 Cucsa.302320 Cucsa.302380 Cucsa.302480 Cucsa.302720 Cucsa.302820 Cucsa.302840 Cucsa.303020 Cucsa.303050 Cucsa.303630 Cucsa.303730 Cucsa.303760 Cucsa.304020 Cucsa.306500 Cucsa.306850 Cucsa.307030 Cucsa.307110 Cucsa.307500 Cucsa.307770
Cucsa.307970 Cucsa.308060 Cucsa.308090 Cucsa.308590 Cucsa.308780 Cucsa.309050 Cucsa.309420 Cucsa.310180 Cucsa.310260 Cucsa.310430 Cucsa.310590 Cucsa.310810 Cucsa.310900 Cucsa.311000 Cucsa.311060 Cucsa.311260 Cucsa.311290 Cucsa.311430 Cucsa.311590 Cucsa.311690 Cucsa.312370 Cucsa.312380 Cucsa.312390 Cucsa.312430 Cucsa.312530
Cucsa.312970 Cucsa.313010 Cucsa.313370 Cucsa.313400 Cucsa.313570 Cucsa.313660 Cucsa.313830 Cucsa.313990 Cucsa.314000 Cucsa.314050 Cucsa.318640 Cucsa.320230 Cucsa.320300 Cucsa.321010 Cucsa.321220 Cucsa.321280 Cucsa.321420 Cucsa.321530 Cucsa.321840 Cucsa.322210 Cucsa.322280 Cucsa.322340 Cucsa.322350 Cucsa.322490 Cucsa.322770
Cucsa.322790 Cucsa.325220 Cucsa.325720 Cucsa.325740 Cucsa.325790 Cucsa.325910 Cucsa.325950 Cucsa.325970 Cucsa.325990 Cucsa.326040 Cucsa.326100 Cucsa.326230 Cucsa.327650 Cucsa.327790 Cucsa.327800 Cucsa.327820 Cucsa.327850 Cucsa.328050 Cucsa.328190 Cucsa.328220 Cucsa.330280 Cucsa.331950 Cucsa.332350 Cucsa.332470 Cucsa.332630
Cucsa.334770 Cucsa.334780 Cucsa.335990 Cucsa.336420 Cucsa.337140 Cucsa.337260 Cucsa.337900 Cucsa.338040 Cucsa.338080 Cucsa.338130 Cucsa.338170 Cucsa.338650 Cucsa.338830 Cucsa.338940 Cucsa.339270 Cucsa.339350 Cucsa.339390 Cucsa.339560 Cucsa.339820 Cucsa.339830 Cucsa.340610 Cucsa.340650 Cucsa.340720 Cucsa.341010 Cucsa.341280
Cucsa.341490 Cucsa.341550 Cucsa.341770 Cucsa.341790 Cucsa.341840 Cucsa.342660 Cucsa.342880 Cucsa.343000 Cucsa.343040 Cucsa.343110 Cucsa.343270 Cucsa.348620 Cucsa.348770 Cucsa.349030 Cucsa.349080 Cucsa.349290 Cucsa.349520 Cucsa.349640 Cucsa.349700 Cucsa.349800 Cucsa.350690 Cucsa.350830 Cucsa.350870 Cucsa.351020 Cucsa.352200
Cucsa.352510 Cucsa.352690 Cucsa.352740 Cucsa.352790 Cucsa.353100 Cucsa.353140 Cucsa.353280 Cucsa.353730 Cucsa.353940 Cucsa.355610 Cucsa.355680 Cucsa.355830 Cucsa.356390 Cucsa.357350 Cucsa.357360 Cucsa.358500 Cucsa.358550 Cucsa.359120 Cucsa.359800 Cucsa.360350 Cucsa.360360 Cucsa.360380 Cucsa.360450 Cucsa.361140 Cucsa.362230
Cucsa.362300 Cucsa.362330 Cucsa.362350 Cucsa.363240 Cucsa.363280 Cucsa.363490 Cucsa.363620 Cucsa.363890 Cucsa.363940 Cucsa.364950 Cucsa.365250 Cucsa.365370 Cucsa.365580 Cucsa.365670 Cucsa.366440 Cucsa.368690 Cucsa.369230 Cucsa.370350 Cucsa.370470 Cucsa.370500 Cucsa.370530 Cucsa.370580 Cucsa.372080 Cucsa.375260 Cucsa.378410
Cucsa.378570 Cucsa.378590 Cucsa.378600 Cucsa.378720 Cucsa.378800 Cucsa.379210 Cucsa.380560 Cucsa.380620 Cucsa.381810 Cucsa.381890 Cucsa.381960 Cucsa.382060 Cucsa.383100 Cucsa.383110 Cucsa.383480 Cucsa.383740 Cucsa.383760 Cucsa.385080 Cucsa.385270 Cucsa.385500 Cucsa.385630 Cucsa.385930 Cucsa.386810 Cucsa.387770 Cucsa.388430
Cucsa.388530 Cucsa.388700 Cucsa.388760 Cucsa.391650 Cucsa.392790 Cucsa.393840 Cucsa.393850 Cucsa.394070 Cucsa.394190 Cucsa.394370 Cucsa.394980 Cucsa.395020 Cucsa.395030 Cucsa.395040 Cucsa.395350 Cucsa.395660 Cucsa.395690 Cucsa.395850 Cucsa.397720 Cucsa.398050 Cucsa.398210

Regulon: Cucsa.005360 targets
